Organism: Micractinium conductrix. Proteins placed by automatic annotation (unreviewed entries).

Sub-pathway: D-ribose 5-phosphate from D-ribulose 5-phosphate (non-oxidative stage)
Step 1 of 1: ribose-5-phosphate isomerase (EC 5.3.1.6). Genes: C2E20_7201 (A0A2P6V536), C2E20_4300 (A0A2P6VEP6)
  aldehydo-D-ribose 5-phosphate = D-ribulose 5-phosphate [RHEA:14657]

Sub-pathway: D-glyceraldehyde 3-phosphate and beta-D-fructose 6-phosphate from D-ribose 5-phosphate and D-xylulose 5-phosphate (non-oxidative stage)
Step 2 of 3: transaldolase (EC 2.2.1.2). Genes: C2E20_7996 (A0A2P6V2X3)
  D-sedoheptulose 7-phosphate + D-glyceraldehyde 3-phosphate = D-erythrose 4-phosphate + beta-D-fructose 6-phosphate [RHEA:17053]

Sub-pathway: D-ribulose 5-phosphate from D-glucose 6-phosphate (oxidative stage)
Step 1 of 3: glucose-6-phosphate dehydrogenase (NADP(+)) (EC 1.1.1.49); glucose-6-phosphate dehydrogenase [NAD(P)(+)] (EC 1.1.1.363). Genes: C2E20_6469 (A0A2P6V7R0), C2E20_4379 (A0A2P6VDT4)
  D-glucose 6-phosphate + NADP(+) = 6-phospho-D-glucono-1,5-lactone + NADPH + H(+) [RHEA:15841]
Step 2 of 3: 6-phosphogluconolactonase (EC 3.1.1.31). Genes: g771 (C2E20_0771, A0A2P6VQF3)
  6-phospho-D-glucono-1,5-lactone + H2O = 6-phospho-D-gluconate + H(+) [RHEA:12556]
Step 3 of 3: phosphogluconate dehydrogenase (NADP(+)-dependent, decarboxylating) (EC 1.1.1.44). Genes: g431 (C2E20_0431, A0A2P6VPQ0)
  6-phospho-D-gluconate + NADP(+) = D-ribulose 5-phosphate + CO2 + NADPH [RHEA:10116]

Not placed at a step:
Other members. Genes: C2E20_9234 (A0A2P6UZ56), C2E20_4428 (A0A2P6VE13)

Pathway: pentose phosphate pathway (carbohydrate degradation) in Micractinium conductrix.
